Pathway: Protein processing in endoplasmic reticulum - Leishmania braziliensis
KEGG pathway lbz04141
Organism: Leishmania braziliensis (Eukaryotes > Protists > Euglenozoa > Kinetoplasts)
The steps and any description are KEGG's general ones. This genome's genes are matched to them by orthology.
Class: Genetic Information Processing > Folding, sorting and degradation

The endoplasmic reticulum (ER) is a subcellular organelle where proteins are folded with the help of lumenal chaperones. Newly synthesized peptides enter the ER via the sec61 pore and are glycosylated. Correctly folded proteins are packaged into transport vesicles that shuttle them to the Golgi complex. Misfolded proteins are retained within the ER lumen in complex with molecular chaperones. Proteins that are terminally misfolded bind to BiP and are directed toward degradation through the proteasome in a process called ER-associated degradation (ERAD). Accumulation of misfolded proteins in the ER causes ER stress and activates a signaling pathway called the unfolded protein response (UPR). In certain severe situations, however, the protective mechanisms activated by the UPR are not sufficient to restore normal ER function and cells die by apoptosis.

Interactions and regulation (reference wiring, genes placed by orthology)
Key: -> activation, -| inhibition, => induced expression, =| repressed expression, --- binding, -+- dissociation, ..> indirect effect, -/- lost interaction, ... state change.
LBRM_32_0100 [SEC13]/LBRM_11_0920 [SEC31] --- LBRM_35_6760 [SEC23]/LBRM_25_1040 [SEC24]; LBRM_05_0030 [SAR1]
LBRM_25_1250 [NPLOC4] --- LBRM_35_1490 [VCP]; LBRM_35_6830 [UFD1]/LBRM_35_6940 [UFD1]

Genes
LBRM_11_0850: putative pretranslocation protein, alpha subunit [K10956]
LBRM_25_0900: putative protein transport protein Sec61 gamma subunit [K07342]
LBRM_34_4610: conserved hypothetical protein [K09540]
LBRM_27_0430: oligosaccharyl transferase-like protein [K07151; EC 2.4.99.18]
LBRM_34_1050: oligosaccharyl transferase-like protein [K07151; EC 2.4.99.18]
LBRM_34_1060: oligosaccharyl transferase-like protein [K07151; EC 2.4.99.18]
LBRM_34_1070: putative oligosaccharyl transferase subunit [K07151; EC 2.4.99.18]
LBRM_28_2400: conserved hypothetical protein [K01228; EC 3.2.1.106]
LBRM_28_1300: putative glucose-regulated protein 78 [K09490; EC 5.6.1.10]
LBRM_14_1500: conserved hypothetical protein [K09523]
LBRM_18_0110: putative alpha glucosidase II subunit [K05546; EC 3.2.1.207]
LBRM_26_1010: conserved hypothetical protein [K08288]
LBRM_31_2940: putative calreticulin [K08057]
LBRM_13_0490: putative lectin [K10080]
LBRM_05_0030: putative ras-like small GTPases [K07953; EC 3.6.5.-]
LBRM_32_0100: putative protein transport protein Sec13 [K14004]
LBRM_11_0920: putative protein transport protein Sec31 [K14005]
LBRM_35_6760: protein transport protein Sec23-like protein [K14006]
LBRM_25_1040: putative protein transport protein Sec24C [K14007]
LBRM_29_2090: conserved hypothetical protein [K11718; EC 2.4.1.-]
LBRM_20_1700: conserved hypothetical protein [K09584; EC 5.3.4.1]
LBRM_26_0670: putative protein disulfide isomerase [K09584; EC 5.3.4.1]
LBRM_22_0250: conserved hypothetical protein [K13249]
LBRM_19_0440: conserved hypothetical protein [K13989]
LBRM_33_2060: conserved hypothetical protein [K13989]
LBRM_35_1490: putative transitional endoplasmic reticulum ATPase [K13525]
LBRM_25_1250: conserved hypothetical protein [K14015]
LBRM_35_6830: putative ubiquitin fusion degradation protein [K14016]
LBRM_35_6940: putative ubiquitin fusion degradation protein [K14016]
LBRM_26_1260: heat shock protein 70-related protein [K03283]
LBRM_28_2990: putative heat-shock protein hsp70 [K03283]
LBRM_28_3030: putative heat shock protein 70 [K03283]
LBRM_27_2610: putative heat shock protein DNAJ [K09503]
LBRM_35_2340: conserved hypothetical protein [K09518]
HSP83 (LBRM_33_0330): heat shock protein 83-1 [K04079]
LBRM_33_0340: heat shock protein 83-1 [K04079]
HSP83 (LBRM_33_0350): heat shock protein 83-1 [K04079]
LBRM_29_2420: putative heat shock protein 20 [K13993]
LBRM_35_6330: conserved hypothetical protein [K13719; EC 3.1.2.-]
LBRM_24_1970: conserved hypothetical protein [K14018]
LBRM_30_3340: UV excision repair RAD23-like protein [K10839]
LBRM_35_0650: putative ubiquitin-like protein [K04523]
LBRM_03_0890: putative elongation initiation factor 2 alpha subunit [K03237]
LBRM_20_0870: putative ubiquitin-conjugating enzyme E2 [K04554; EC 2.3.2.23]
LBRM_20_0890: putative ubiquitin-conjugating enzyme E2 [K04554; EC 2.3.2.23]
LBRM_20_0900: putative ubiquitin-conjugating enzyme E2 [K04554; EC 2.3.2.23]
LBRM_15_1410: conserved hypothetical protein [K10601; EC 2.3.2.27]
LBRM_34_1220: putative ubiquitin-conjugating enzyme E2 [K06689; EC 2.3.2.23]
LBRM_21_0040: putative ring-box protein 1 [K03868; EC 2.3.2.32]
LBRM_24_1670: putative ring-box protein [K03868; EC 2.3.2.32]
LBRM_11_0950: Cyclin A/CDK2-associated protein [K03094]

Compounds on the reference map, across all species
Calcium cation; (Glc)3 (GlcNAc)2 (Man)9 (Asn)1; (Glc)1 (GlcNAc)2 (Man)9 (Asn)1; (GlcNAc)2 (Man)9 (Asn)1; (GlcNAc)2 (Man)5 (Asn)1; (GlcNAc)2 (Man)8 (Asn)1

Related pathways
N-Glycan biosynthesis; Proteasome; Protein export
